Organism: Otus sunia. Proteins placed by automatic annotation (unreviewed entries).

Sub-pathway: N-acetylputrescine from putrescine
Step 1 of 1: diamine N-acetyltransferase (EC 2.3.1.57). Genes: ENSOSUG00000009126.1 (A0A8C8EA98)
  an alkane-alpha,omega-diamine + acetyl-CoA = an N-acetylalkane-alpha,omega-diamine + CoA + H(+) [RHEA:11116]
  spermidine + acetyl-CoA = N(1)-acetylspermidine + CoA + H(+) [RHEA:28150]
  spermine + acetyl-CoA = N(1)-acetylspermine + CoA + H(+) [RHEA:33099]

Pathway: putrescine degradation (amine and polyamine degradation) in Otus sunia.
